MapMan bin: Coenzyme metabolism > iron-sulfur cluster assembly machinery > mitochondrial ISC system > assembly phase > redox-dependent regulator (BolA4)
Species: Lotus japonicus
Database: MapMan bin assignment (MapMan store resource 543)
Identifier: 7.11.2.1.8
Parent bin: Coenzyme metabolism > iron-sulfur cluster assembly machinery > mitochondrial ISC system > assembly phase

Genes assigned to this bin (1):
- lotjagi6g1v0000100
